Menaquinone biosynthesis in Allosphingosinicella indica

Class: Quinol/quinone metabolism. Proteins placed by automatic annotation (unreviewed entries).

Sub-pathway: menaquinol from 1,4-dihydroxy-2-naphthoate
Step 2 of 2: demethylmenaquinone methyltransferase (EC 2.1.1.163); 2-methoxy-6-polyprenyl-1,4-benzoquinol methylase (EC 2.1.1.201). Genes: ubiE (SAMN06295910_0243, A0A1X7FYW9)
  a 2-demethylmenaquinol + S-adenosyl-L-methionine = a menaquinol + S-adenosyl-L-homocysteine + H(+) [RHEA:42640]
  a 2-methoxy-6-(all-trans-polyprenyl)benzene-1,4-diol + S-adenosyl-L-methionine = a 5-methoxy-2-methyl-3-(all-trans-polyprenyl)benzene-1,4-diol + S-adenosyl-L-homocysteine + H(+) [RHEA:28286]
